Siroheme biosynthesis in Methyloceanibacter superfactus

Class: Porphyrin-containing compound metabolism. Proteins placed by automatic annotation (unreviewed entries).

Sub-pathway: sirohydrochlorin from precorrin-2
Step 1 of 1: precorrin-2 dehydrogenase (EC 1.3.1.76). Genes: AUC69_00645 (A0A1E3W3R6)
  precorrin-2 + NAD(+) = sirohydrochlorin + NADH + 2 H(+) [RHEA:15613]
